One subsystem of AGORA2 Enterococcus faecalis ERR2221314, a genome-scale metabolic model of Enterococcus faecalis ERR2221314, version 2.01: 11 reactions and 16 genes.

1. N-Acetylglucosamine Kinase, EC 2.7.1.59
   N-acetyl-D-glucosamine + ATP -> N-acetyl-D-glucosamine 6-phosphate(2-) + ADP + proton  (cytosol)
   Rhea 17420; KEGG R01201; MetaNetX MNXR95249

2. N-Acetylglucosamine-6-Phosphate Deacetylase, EC 3.5.1.25
   N-acetyl-D-glucosamine 6-phosphate(2-) + Water -> Acetate + D-Glucosamine 6-phosphate  (cytosol)
   Genes: ERR2221314.contigs.RAST.CDS.475 or ERR2221314.contigs.RAST.CDS.1452
   Rhea 22939; KEGG R02059; MetaNetX MNXR95528

3. Glucosamine-6-Phosphate Deaminase, EC 3.5.99.6
   D-Glucosamine 6-phosphate + Water -> D-Fructose 6-phosphate + Ammonium  (cytosol)
   Genes: ERR2221314.contigs.RAST.CDS.1834 or ERR2221314.contigs.RAST.CDS.1819
   Rhea 12175; KEGG R00765; MetaNetX MNXR99905

4. Glutamine-Fructose-6-Phosphate Transaminase, EC 2.6.1.16
   D-Fructose 6-phosphate + L-glutamine -> D-Glucosamine 6-phosphate + L-glutamate  (cytosol)
   Genes: ERR2221314.contigs.RAST.CDS.2190
   MetaNetX MNXR100107

5. N-acetylmannosamine 6-phosphate epimerase, EC 5.1.3.9
   N-acetyl-D-mannosamine 6-phosphate(2-) <-> N-acetyl-D-glucosamine 6-phosphate(2-)  (cytosol)
   Genes: ERR2221314.contigs.RAST.CDS.799
   MetaNetX MNXR81674

6. UDP-N-Acetylglucosamine Diphosphorylase, EC 2.7.7.23
   N-Acetyl-D-glucosamine 1-phosphate + proton + UTP -> Diphosphate + UDP-N-acetyl-alpha-D-glucosamine(2-)  (cytosol)
   Genes: ERR2221314.contigs.RAST.CDS.2588 and ERR2221314.contigs.RAST.CDS.2588
   MetaNetX MNXR105033

7. UDP-N-acetylglucosamine 2-epimerase, EC 5.1.3.14
   UDP-N-acetyl-alpha-D-glucosamine(2-) <-> UDP-N-acetyl-D-mannosamine  (cytosol)
   Genes: ERR2221314.contigs.RAST.CDS.313
   MetaNetX MNXR55976

8. beta-1,4-N-acetylmannosaminyltransferase, EC 2.4.1.187
   UDP-N-acetyl-D-mannosamine + Undecaprenyl diphospho N-acetyl-glucosamine <-> N-Acetyl-beta-D-mannosaminyl-1,4-N-acetyl-D- glucosaminyldiphosphoundecaprenol + proton + UDP  (cytosol)
   MetaNetX MNXR71097

9. UDP-N-acetyl-D-glucosamine 2-epimerase (Hydrolysis), EC 3.2.1.183, 5.1.3.14, 5.1.3.7
   Water + UDP-N-acetyl-alpha-D-glucosamine(2-) <-> N-acetyl-D-mannosamine + proton + UDP  (cytosol)
   Genes: ERR2221314.contigs.RAST.CDS.313
   KEGG R00414; MetaNetX MNXR105025

10. UDP-N-Acetylglucosamine 4-Epimerase, EC 5.1.3.7
   UDP-N-acetyl-alpha-D-glucosamine(2-) <-> UDP-N-acetyl-D-galactosamine(2-)  (cytosol)
   Genes: ERR2221314.contigs.RAST.CDS.2205 or ERR2221314.contigs.RAST.CDS.387 or ERR2221314.contigs.RAST.CDS.185 or ERR2221314.contigs.RAST.CDS.22 or ERR2221314.contigs.RAST.CDS.1171 or ERR2221314.contigs.RAST.CDS.40
   MetaNetX MNXR55978

11. UDP-N-acetylglucosamine 1-carboxyvinyltransferase (EC 2.5.1.7)
   Phosphoenolpyruvate + UDP-N-acetyl-alpha-D-glucosamine(2-) <-> hydrogenphosphate + UDP-N-acetyl-3-O-(1-carboxyvinyl)-D-glucosamine  (cytosol)
   Genes: ERR2221314.contigs.RAST.CDS.1603 or ERR2221314.contigs.RAST.CDS.1312
   MetaNetX MNXR55980

Subsystem: Aminosugar metabolism